A KEGG organism pathway
Organism: Lactococcus protaetiae (Prokaryotes > Bacteria > Bacilli > Lactococcus)
The steps and any description are KEGG's general ones. This genome's genes are matched to them by orthology.

## Interactions and regulation (reference wiring, genes placed by orthology)
Key: -> activation, -| inhibition, => induced expression, =| repressed expression, --- binding, -+- dissociation, ..> indirect effect, -/- lost interaction, ... state change.
FLP15_08325 [kdpE] => kdpA; kdpB; FLP15_08345 [kdpC]
FLP15_10435 [liaR] => FLP15_10435 [liaR]
FLP15_04865 [vicK] -> FLP15_04870 [vicR] (phosphorylation)
Bacitracin is linked to FLP15_11720 [braE] (relation type not given)
FLP15_11385 [ciaR] => FLP15_11385 [ciaR]
FLP15_10960 [arlS] -> FLP15_10965 [arlR] (phosphorylation)
FLP15_11720 [braE] -> FLP15_11690 [braS]
FLP15_11690 [braS] -> FLP15_11695 [braR] (phosphorylation)
FLP15_11695 [braR] => FLP15_11720 [braE]

## Genes
FLP15_11530: phosphate ABC transporter substrate-binding protein [K02040]
FLP15_11535: phosphate ABC transporter substrate-binding protein [K02040]
FLP15_01320: PDZ domain-containing protein [K04771; EC 3.4.21.107]
FLP15_08325: response regulator transcription factor [K07667]
kdpA (FLP15_08335): potassium-transporting ATPase subunit KdpA [K01546]
kdpB (FLP15_08340): potassium-transporting ATPase subunit KdpB [K01547; EC 7.2.2.6]
FLP15_08345: K(+)-transporting ATPase subunit C [K01548]
FLP15_04865: cell wall metabolism sensor histidine kinase WalK [K07652; EC 2.7.13.3]
FLP15_04870: response regulator transcription factor [K07668]
dnaA (FLP15_02500): chromosomal replication initiator protein DnaA [K02313]
FLP15_11720: ABC transporter permease [K19084]
FLP15_11690: HAMP domain-containing histidine kinase [K19081; EC 2.7.13.3]
FLP15_11695: response regulator transcription factor [K19082]
dltA (FLP15_09250): D-alanine--poly(phosphoribitol) ligase subunit DltA [K03367; EC 6.1.1.13]
dltB (FLP15_09245): D-alanyl-lipoteichoic acid biosynthesis protein DltB [K03739]
dltC (FLP15_09240): D-alanine--poly(phosphoribitol) ligase subunit DltC [K14188; EC 6.1.1.13]
dltD (FLP15_09235): D-alanyl-lipoteichoic acid biosynthesis protein DltD [K03740]
FLP15_11385: response regulator transcription factor [K14983]
FLP15_09900: D-alanyl-D-alanine carboxypeptidase family protein [K07260; EC 3.4.17.14]
FLP15_10960: HAMP domain-containing histidine kinase [K18940; EC 2.7.13.3]
FLP15_10965: response regulator transcription factor [K18941]
FLP15_01405: sigma-70 family RNA polymerase sigma factor [K12296]
FLP15_03745: nitrate reductase subunit alpha [K00370; EC 1.7.5.1, 1.7.99.-]
FLP15_03750: nitrate reductase subunit alpha [K00370; EC 1.7.5.1, 1.7.99.-]
narJ (FLP15_03765): nitrate reductase molybdenum cofactor assembly chaperone [K00373]
FLP15_02575: serine hydrolase [K01467; EC 3.5.2.6]
FLP15_10435: response regulator transcription factor [K11618]
FLP15_10950: P-II family nitrogen regulator [K04751]
glnA (FLP15_01725): type I glutamate--ammonia ligase [K01915; EC 6.3.1.2]
FLP15_06295: cytochrome ubiquinol oxidase subunit I [K00425; EC 7.1.1.7]
cydB (FLP15_06300): cytochrome d ubiquinol oxidase subunit II [K00426; EC 7.1.1.7]
FLP15_01735: low molecular weight phosphotyrosine protein phosphatase [K25307; EC 3.1.3.48]

Name of this pathway: Two-component system - Lactococcus protaetiae
KEGG pathway lack02020
Class: Environmental Information Processing > Signal transduction
